Organism: Stenotrophomonas pictorum JCM 9942. Proteins placed by automatic annotation (unreviewed entries).

Member: ribonucleoside-diphosphate reductase (EC 1.17.4.1). Genes: ARC78_02800 (A0A0R0AJ52), ARC78_02805 (A0A0R0AU09)
  a 2'-deoxyribonucleoside 5'-diphosphate + [thioredoxin]-disulfide + H2O = a ribonucleoside 5'-diphosphate + [thioredoxin]-dithiol [RHEA:23252]

Pathway: DNA replication (genetic information processing) in Stenotrophomonas pictorum JCM 9942.
